AGORA2 uncultured Ruminococcus sp ERR1022403: Lipopolysaccharide biosynthesis
Organism: uncultured Ruminococcus sp ERR1022403
19 reactions and 19 genes.

1. 3-deoxy-D-manno-octulosonic-acid 8-phosphate synthease, reversible (KDOPSr), EC 2.5.1.55
   D-Arabinose 5-phosphate + Water + Phosphoenolpyruvate <-> 3-Deoxy-D-manno-octulosonate 8-phosphate + hydrogenphosphate  (cytosol)
   Genes: uncultured_Ruminococcus_sp_ERR1022403.RAST.CDS.1570

2. 3-deoxy-manno-octulosonate-8-phosphatase (KDOPP), EC 3.1.3.45
   Water + 3-Deoxy-D-manno-octulosonate 8-phosphate -> 3-Deoxy-D-manno-2-octulosonate + hydrogenphosphate  (cytosol)
   Genes: uncultured_Ruminococcus_sp_ERR1022403.RAST.CDS.1568

3. 3-deoxy-manno-octulosonate cytidylyltransferase (KDOCT2), EC 2.7.7.38
   CTP + 3-Deoxy-D-manno-2-octulosonate -> CMP-3-deoxy-D-manno-octulosonate + Diphosphate  (cytosol)
   Genes: uncultured_Ruminococcus_sp_ERR1022403.RAST.CDS.1571

4. 3-deoxy-D-manno-octulosonic acid transferase (CDOSKT), EC 2.4.99.13
   CMP-3-deoxy-D-manno-octulosonate + KDO-lipid IV(A) <-> CMP + proton + KDO(2)-lipid IV(A)  (cytosol)
   Genes: uncultured_Ruminococcus_sp_ERR1022403.RAST.CDS.1573

5. Endotoxin Synthesis (lauroyl transferase) (EDTXS1), EC 2.3.1.-
   Dodecanoyl-ACP (n-C12:0ACP) + KDO(2)-lipid IV(A) -> acyl carrier protein + KDO(2)-lipid IV(A) with laurate  (cytosol)
   Genes: uncultured_Ruminococcus_sp_ERR1022403.RAST.CDS.1697 or uncultured_Ruminococcus_sp_ERR1022403.RAST.CDS.1567

6. 3-deoxy-D-manno-octulosonic acid transferase (MOAT), EC 2.4.99.12
   CMP-3-deoxy-D-manno-octulosonate + 2,3,23-Tetrakis(beta-hydroxymyristoyl)-D-glucosaminyl-1,6-beta-D-glucosamine 1,4-bisphosphate -> CMP + proton + KDO-lipid IV(A)  (cytosol)
   Genes: uncultured_Ruminococcus_sp_ERR1022403.RAST.CDS.1573

7. sedoheptulose 7-phosphate isomerase (reversible) (S7PIr), EC 5.3.1.-
   Sedoheptulose 7-phosphate <-> D-Glycero-D-manno-heptose 7-phosphate  (cytosol)
   Genes: uncultured_Ruminococcus_sp_ERR1022403.RAST.CDS.3296

8. D-glycero-D-manno-heptose 7-phosphate kinase (GMHEPK), EC 2.7.1.167, 2.7.7.70
   ATP + D-Glycero-D-manno-heptose 7-phosphate -> ADP + D-Glycero-D-manno-heptose 1,7-bisphosphate + proton  (cytosol)
   Genes: uncultured_Ruminococcus_sp_ERR1022403.RAST.CDS.3674 or uncultured_Ruminococcus_sp_ERR1022403.RAST.CDS.3674

9. D-glycero-D-manno-heptose 1,7-bisphosphate phosphatase (GMHEPPA), EC 3.1.3.82, 3.1.3.83
   D-Glycero-D-manno-heptose 1,7-bisphosphate + Water -> D-Glycero-D-manno-heptose 1-phosphate + hydrogenphosphate  (cytosol)
   Genes: uncultured_Ruminococcus_sp_ERR1022403.RAST.CDS.3672

10. D-glycero-D-manno-hepose 1-phosphate adenyltransferase (GMHEPAT), EC 2.7.1.167, 2.7.7.70
   ATP + D-Glycero-D-manno-heptose 1-phosphate + proton -> ADP-D-glycero-D-manno-heptose + Diphosphate  (cytosol)
   Genes: uncultured_Ruminococcus_sp_ERR1022403.RAST.CDS.3674 or uncultured_Ruminococcus_sp_ERR1022403.RAST.CDS.3674

11. ADP-D-glycero-D-manno-heptose epimerase (AGMHE), EC 5.1.3.20
   ADP-D-glycero-D-manno-heptose -> ADP-L-glycero-D-manno-heptose  (cytosol)
   Genes: uncultured_Ruminococcus_sp_ERR1022403.RAST.CDS.3673

12. heptosyltransferase I (LPS core synthesis) (HEPT1), EC 2.4.1.-
   ADP-L-glycero-D-manno-heptose + KDO(2)-lipid (A) -> ADP + proton + heptosyl-kdo2-lipidA  (cytosol)
   Genes: uncultured_Ruminococcus_sp_ERR1022403.RAST.CDS.3671

13. heptosyltransferase II (LPS core synthesis) (HEPT2), EC 2.4.1.-
   ADP-L-glycero-D-manno-heptose + heptosyl-kdo2-lipidA -> ADP + proton + heptosyl-heptosyl-kdo2-lipidA  (cytosol)
   Genes: uncultured_Ruminococcus_sp_ERR1022403.RAST.CDS.3670

14. dTDP-4-dehydrorhamnose reductase, reversible (TDPDRRr), EC 1.1.1.133
   dTDP-4-dehydro-6-deoxy-L-mannose(2-) + proton + Nicotinamide adenine dinucleotide phosphate - reduced <-> dTDP-L-rhamnose + Nicotinamide adenine dinucleotide phosphate  (cytosol)
   Genes: uncultured_Ruminococcus_sp_ERR1022403.RAST.CDS.4662 or uncultured_Ruminococcus_sp_ERR1022403.RAST.CDS.44

15. UDP-3-O-acetylglucosamine deacetylase (UHGADA), EC 3.5.1.108
   Water + UDP-3-O-(3-hydroxytetradecanoyl)-N-acetylglucosamine -> Acetate + UDP-3-O-(3-hydroxytetradecanoyl)-D-glucosamine  (cytosol)
   Genes: uncultured_Ruminococcus_sp_ERR1022403.RAST.CDS.1579

16. UDP-3-O-(3-hydroxymyristoyl)glucosamine acyltransferase (U23GAAT), EC 2.3.1.191
   (R)-3-Hydroxytetradecanoyl-[acyl-carrier protein] + UDP-3-O-(3-hydroxytetradecanoyl)-D-glucosamine -> acyl carrier protein + proton + UDP-2,3-bis(3-hydroxytetradecanoyl)glucosamine  (cytosol)
   Genes: uncultured_Ruminococcus_sp_ERR1022403.RAST.CDS.1696

17. Lipid A disaccaride synthase (LPADSS), EC 2.4.1.182
   2,3-Bis(3-hydroxytetradecanoyl)-beta-D-glucosaminyl 1-phosphate + UDP-2,3-bis(3-hydroxytetradecanoyl)glucosamine -> proton + Lipid A Disaccharide + UDP  (cytosol)
   Genes: uncultured_Ruminococcus_sp_ERR1022403.RAST.CDS.1575

18. Tetraacyldisaccharide 4kinase (TDSK), EC 2.7.1.130
   ATP + Lipid A Disaccharide -> ADP + proton + 2,3,23-Tetrakis(beta-hydroxymyristoyl)-D-glucosaminyl-1,6-beta-D-glucosamine 1,4-bisphosphate  (cytosol)
   Genes: uncultured_Ruminococcus_sp_ERR1022403.RAST.CDS.1572

19. UDP-sugar hydrolase (USHD), EC 3.6.1.45
   Water + UDP-2,3-bis(3-hydroxytetradecanoyl)glucosamine -> 2 proton + 2,3-Bis(3-hydroxytetradecanoyl)-beta-D-glucosaminyl 1-phosphate + UMP  (cytosol)
   Genes: uncultured_Ruminococcus_sp_ERR1022403.RAST.CDS.1576